Bacteriochlorophyll biosynthesis (light-independent) in Heliomicrobium undosum

Class: Porphyrin-containing compound metabolism. Proteins placed by automatic annotation (unreviewed entries).

Member: ferredoxin:protochlorophyllide reductase (ATP-dependent) (EC 1.3.7.7). Genes: bchN (GTO91_06350, A0A845L2T3), bchL (GTO91_06345, A0A845L3A1)
  chlorophyllide a + oxidized 2[4Fe-4S]-[ferredoxin] + 2 ADP + 2 phosphate = protochlorophyllide a + reduced 2[4Fe-4S]-[ferredoxin] + 2 ATP + 2 H2O [RHEA:28202]
